Central Metabolism in Mycobacterium mucogenicum CSUR P2099
Subsystem of EMBL GEMs Mycobacterium mucogenicum CSUR P2099, a genome-scale metabolic model of Mycobacterium mucogenicum CSUR P2099. It holds 3 reactions and 6 genes.
The model file names no subsystems; reactions are grouped by the subsystem or pathway that their identifiers have in BiGG, VMH, KEGG or MetaCyc, so a group may be only a fragment of its pathway.

1. Isobutyryl-CoA mutase (IBTMr), EC 5.4.99.13
   Butanoyl-CoA <=> Isobutyryl-CoA  (cytosol)
   Genes: BN2644_RS25715 [WP_020102635_1] and BN2644_RS25720 [WP_053855968_1]

2. Inositol 2-dehydrogenase (INS2D), EC 1.1.1.18
   Myo-Inositol + NAD+ => H+ + NADH + 2-Inosose  (cytosol)
   Genes: BN2644_RS00835 [WP_053853539_1]

3. 3-oxoacid CoA-transferase (Succinyl-CoA: acetoacetate) (OCOAT1), EC 2.8.3.5
   Acetoacetate + Succinyl-CoA => Acetoacetyl-CoA + Succinate  (cytosol)
   Genes: BN2644_RS10055 [WP_053854373_1] or (BN2644_RS19480 [WP_020100731_1] and BN2644_RS19475 [WP_020100732_1])